# Candidatus Methylopumilus rimovensis MMS-RI-41

Carbohydrate-active enzymes of this genome, by CAZy family (locus or protein name [GenBank protein]).
Taxonomy ID: 2588535
Lineage: cellular organisms; Bacteria; Pseudomonadati; Pseudomonadota; Betaproteobacteria; Nitrosomonadales; Methylophilaceae; Candidatus Methylopumilus
Glycoside Hydrolases (GH) in 4 proteins; GlycosylTransferases (GT) in 19 proteins; Carbohydrate Esterases (CE) in 1 proteins; Carbohydrate-Binding Modules (CBM) in 2 proteins

GH3
  FIT62_04710 (NagZ) [QDD12417.1]
GH23+CBM50
  FIT62_03150 [QDD12137.1]
GH102
  FIT62_00535 [QDD11668.1]
GHnc
  FIT62_03345 (MltG) [QDD12169.1]
GT2
  FIT62_02855 [QDD12084.1]
  FIT62_03585 [QDD12213.1]
GT4
  FIT62_02850 [QDD12083.1]
  FIT62_02835 [QDD12080.1]
  FIT62_02345 [QDD11994.1]
GT9
  FIT62_02145 (WaaF) [QDD11959.1]
  FIT62_02125 (WaaC) [QDD11955.1]
  FIT62_03580 [QDD12212.1]
GT19
  FIT62_03420 [QDD12184.1]
GT25
  FIT62_02770 [QDD12067.1]
GT28
  FIT62_01340 (MurG) [QDD11809.1]
GT30
  FIT62_00485 [QDD11658.1]
GT41
  FIT62_03250 [QDD12155.1]
GT51
  FIT62_00865 (MtgA) [QDD12823.1]
  FIT62_00800 [QDD11716.1]
GT104
  FIT62_03880 [QDD12268.1]
GT119
  FIT62_00665 (RodA) [QDD11691.1]
  FIT62_01335 (FtsW) [QDD11808.1]
GT121
  FIT62_02775 [QDD12068.1]
CE11
  FIT62_01375 [QDD11816.1]
CBM50
  FIT62_04680 [QDD12413.1]